# Nicotinate and nicotinamide metabolism - Methanobrevibacter smithii
KEGG pathway msi00760
Organism: Methanobrevibacter smithii (Prokaryotes > Archaea > Methanobacteriota > Methanobrevibacter)
The steps and any description are KEGG's general ones. This genome's genes are matched to them by orthology.
Class: Metabolism > Metabolism of cofactors and vitamins

## NAD biosynthesis, aspartate => quinolinate => NAD (module M00115, partly present)
1) L-Aspartate => Iminoaspartate. L-Aspartate + NAD+ <=> Iminoaspartate + NADH + H+ (R07410, EC 1.4.1.21). Catalysed by aspartate dehydrogenase: Msm_0464. Alternatively: L-Aspartate + NADP+ <=> Iminoaspartate + NADPH + H+ (R07407, EC 1.4.1.21). Catalysed by aspartate dehydrogenase: Msm_0464.
2) Iminoaspartate => Quinolinate. Quinolinate + 2 H2O + Orthophosphate <=> Iminoaspartate + Glycerone phosphate (R04292, EC 2.5.1.72). Catalysed by quinolinate synthase: Msm_0494.
3) Quinolinate => Nicotinate D-ribonucleotide. Nicotinate D-ribonucleotide + Diphosphate + CO2 <=> Quinolinate + 5-Phospho-alpha-D-ribose 1-diphosphate (R03348, EC 2.4.2.19). Catalysed by nicotinate-nucleotide pyrophosphorylase (carboxylating): Msm_0491.
4) Nicotinate D-ribonucleotide <=> Deamino-NAD+. ATP + Nicotinate D-ribonucleotide <=> Diphosphate + Deamino-NAD+ (R03005, EC 2.7.7.1). Catalysed by nicotinamide-nucleotide adenylyltransferase: Msm_0129.
5) Deamino-NAD+ => NAD+. ATP + Deamino-NAD+ + Ammonia <=> AMP + Diphosphate + NAD+ (R00189, EC 6.3.1.5). Catalysed by NAD+ synthase: Msm_1171.

## Further reactions
* Nicotinate D-ribonucleotide => Nicotinate D-ribonucleoside. Nicotinate D-ribonucleotide + H2O <=> Nicotinate D-ribonucleoside + Orthophosphate (R03346, EC 3.1.3.5). Catalysed by 5'/3'-nucleotidase: Msm_1218.
* Nicotinamide D-ribonucleotide <=> NAD+. ATP + Nicotinamide D-ribonucleotide <=> Diphosphate + NAD+ (R00137, EC 2.7.7.1). Catalysed by nicotinamide-nucleotide adenylyltransferase: Msm_0129.
* NAD+ => NADP+. ATP + NAD+ <=> ADP + NADP+ (R00104, EC 2.7.1.23). Catalysed by NAD+ kinase: Msm_0879.
* NAD+ => Nicotinamide. NAD+ + Histone N6-acetyl-L-lysine + H2O <=> Nicotinamide + Histone-L-lysine + O-Acetyl-ADP-ribose + H+ (R10633, EC 2.3.1.286). Catalysed by NAD-dependent protein deacetylase/lipoamidase: Msm_1087.
* NAD+ => Nicotinamide. NAD+ + Protein N6-acetyl-L-lysine + H2O <=> Nicotinamide + Protein lysine + O-Acetyl-ADP-ribose + H+ (R10634, EC 2.3.1.286). Catalysed by NAD-dependent protein deacetylase/lipoamidase: Msm_1087.
* Nicotinamide D-ribonucleotide <=> Nicotinamide. Nicotinamide D-ribonucleotide + Diphosphate <=> Nicotinamide + 5-Phospho-alpha-D-ribose 1-diphosphate (R01271, EC 2.4.2.12). Catalysed by nicotinamide phosphoribosyltransferase: Msm_1792.
* Nicotinamide D-ribonucleotide => Nicotinamide-beta-riboside. Nicotinamide D-ribonucleotide + H2O <=> Nicotinamide-beta-riboside + Orthophosphate (R02323, EC 3.1.3.5). Catalysed by 5'/3'-nucleotidase: Msm_1218.
